# C5-Branched dibasic acid metabolism - Janthinobacterium agaricidamnosum
KEGG pathway jag00660
Organism: Janthinobacterium agaricidamnosum (Prokaryotes > Bacteria > Betaproteobacteria > Janthinobacterium)
Derived from the reference map by orthology, which does not show that the pathway is active here.
Class: Metabolism > Carbohydrate metabolism

## Isoleucine biosynthesis, pyruvate => 2-oxobutanoate (module M00535, partly present)
Step 1: Pyruvate => (R)-2-Methylmalate. Reaction R07399. No gene is listed for this step.
Step 2: (R)-2-Methylmalate <=> 2-Methylmaleate. (R)-2-Methylmalate <=> 2-Methylmaleate + H2O (R03896, EC 4.2.1.35). Catalysed by 3-isopropylmalate/(R)-2-methylmalate dehydratase large subunit: leuC (GJA_2339), leuC (GJA_3624); 3-isopropylmalate/(R)-2-methylmalate dehydratase small subunit: leuD (GJA_2338), leuD (GJA_3622).
Step 3: 2-Methylmaleate <=> D-erythro-3-Methylmalate. 2-Methylmaleate + H2O <=> D-erythro-3-Methylmalate (R03898, EC 4.2.1.35). Catalysed by 3-isopropylmalate/(R)-2-methylmalate dehydratase large subunit: leuC; 3-isopropylmalate/(R)-2-methylmalate dehydratase small subunit: leuD.
Step 4: D-erythro-3-Methylmalate <=> 2-Oxobutanoate. 2-Oxobutanoate + CO2 + NADH + H+ <=> D-erythro-3-Methylmalate + NAD+ (R00994, EC 1.1.1.85). Catalysed by 3-isopropylmalate dehydrogenase: leuB (GJA_3621).

## Further reactions
Pyruvate => (S)-2-Acetolactate. (S)-2-Acetolactate + CO2 <=> 2 Pyruvate (R00226, EC 2.2.1.6). Catalysed by acetolactate synthase I/II/III large subunit: ilvB (GJA_3364), GJA_4487, ilvB (GJA_4739); acetolactate synthase I/III small subunit: ilvN (GJA_3363).
Itaconate <=> Itaconyl-CoA. ATP + Itaconate + CoA <=> ADP + Orthophosphate + Itaconyl-CoA (R02404, EC 6.2.1.5). Catalysed by succinyl-CoA synthetase alpha subunit: sucD (GJA_516); succinyl-CoA synthetase beta subunit: sucC (GJA_515).
